Protein glycosylation in Nostocoides jenkinsii Ben 74

Class: Protein modification. Proteins placed by automatic annotation (unreviewed entries).

Other members. Genes: BN13_440031 (A0A077M8M6)
